MapMan bin: RNA biosynthesis > RNA polymerase II-dependent transcription > transcription initiation > TFIIe basal transcription factor heterodimer > subunit beta
Species: Brachypodium distachyon
Database: MapMan bin assignment (PLAZA 5.0)
Identifier: 15.3.3.3.2
Parent bin: RNA biosynthesis > RNA polymerase II-dependent transcription > transcription initiation > TFIIe basal transcription factor heterodimer

Genes assigned to this bin (3):
- LOC100823282 (uncharacterized LOC100823282)
- LOC100827117 (transcription initiation factor IIE subunit beta)
- LOC100841072 (uncharacterized LOC100841072)
